# Nitrogen metabolism - Clostridium botulinum B1 Okra
KEGG pathway cbb00910
Organism: Clostridium botulinum B1 Okra (Prokaryotes > Bacteria > Clostridia > Clostridium)
Genes are placed on KEGG's reference pathway by orthology. The organism may not use every step.
Class: Metabolism > Energy metabolism

Reactions
* Nitrogen => Ammonia. 16 ATP + Nitrogen + 8 Reduced ferredoxin + 8 H+ + 16 H2O <=> 16 Orthophosphate + 16 ADP + 8 Oxidized ferredoxin + 2 Ammonia + Hydrogen (R05185, EC 1.18.6.1). Catalysed by nitrogenase iron protein NifH: nifH (CLD_0076).
* Carbamoyl phosphate => Carbamate. ATP + Carbamate <=> ADP + Carbamoyl phosphate (R01395, EC 2.7.2.2). Catalysed by carbamate kinase: arcC (CLD_1971).
* Ammonia => L-Glutamine. ATP + L-Glutamate + Ammonia <=> ADP + Orthophosphate + L-Glutamine (R00253, EC 6.3.1.2). Catalysed by glutamine synthetase: CLD_0920.
* L-Glutamate <=> Ammonia. L-Glutamate + NAD+ + H2O <=> 2-Oxoglutarate + Ammonia + NADH + H+ (R00243, EC 1.4.1.2). Catalysed by glutamate dehydrogenase: gluD (CLD_2829).
* L-Glutamate <=> Ammonia. L-Glutamate + NADP+ + H2O <=> 2-Oxoglutarate + Ammonia + NADPH + H+ (R00248, EC 1.4.1.13). Catalysed by glutamate synthase (NADPH) small chain: gltA (CLD_1219), gltA (CLD_2910).
* L-Glutamine => L-Glutamate. 2 L-Glutamate + NADP+ <=> L-Glutamine + 2-Oxoglutarate + NADPH + H+ (R00114, EC 1.4.1.13). Catalysed by glutamate synthase (NADPH) small chain: gltA.
* CO2 => HCO3-. HCO3- + H+ <=> CO2 + H2O (R10092, EC 4.2.1.1). Catalysed by carbonic anhydrase: CLD_3069; carbonic anhydrase: CLD_0219.
* Hydroxylamine => Ammonia. Ammonia + NAD+ + H2O <=> Hydroxylamine + NADH + H+ (R00143, EC 1.7.99.1). Catalysed by hydroxylamine reductase: hcp (CLD_1781).
* 2-Nitropropane => Nitrite. Ethylnitronate + Oxygen + Reduced FMN <=> Acetaldehyde + Nitrite + FMN + H2O (R00025, EC 1.13.12.16). Catalysed by nitronate monooxygenase: CLD_0880.
